A KEGG organism pathway
Organism: Brachybacterium ginsengisoli (Prokaryotes > Bacteria > Actinomycetota > Brachybacterium)
Genes are placed on KEGG's reference pathway by orthology. The organism may not use every step.

## Genes
CFK41_12805: exo-alpha-sialidase [K01186; EC 3.2.1.18]
CFK41_12810: hypothetical protein [K01186; EC 3.2.1.18]
CFK41_16505: beta-galactosidase [K01190; EC 3.2.1.23]
CFK41_03230: beta-galactosidase [K01190; EC 3.2.1.23]
CFK41_05745: hypothetical protein [K12373; EC 3.2.1.52]
CFK41_03360: beta-N-acetylhexosaminidase [K12373; EC 3.2.1.52]
CFK41_11435: alpha-mannosidase [K01191; EC 3.2.1.24]
CFK41_09330: alpha-L-fucosidase [K01206; EC 3.2.1.51]
CFK41_14805: alpha-L-fucosidase [K01206; EC 3.2.1.51]
CFK41_14285: alpha-L-fucosidase [K01206; EC 3.2.1.51]
CFK41_16655: alpha-L-fucosidase [K01206; EC 3.2.1.51]
CFK41_16885: alpha-L-fucosidase [K01206; EC 3.2.1.51]
CFK41_01825: hypothetical protein [K15923; EC 3.2.1.51]
CFK41_16340: hypothetical protein [K01201; EC 3.2.1.45]

This pathway is Other glycan degradation - Brachybacterium ginsengisoli.
KEGG pathway bgg00511
Class: Metabolism > Glycan biosynthesis and metabolism
